NADH dehydrogenase in Azoarcus KH32C

Genome GCF_000349945.1 (Betaproteobacteria); 14 of 15 orthologous groups present.

- NuoB, NADH:ubiquinone oxidoreductase 20 kD subunit (chain B) or related Fe-S oxidoreductase (COG0377; EC 7.1.1.2): AZKH_RS27310 (WP_018992218.1, 158 aa)
  a ubiquinone + NADH + 5 H(+)(in) = a ubiquinol + NAD(+) + 4 H(+)(out)
- NuoD, NADH:ubiquinone oxidoreductase 49 kD subunit (chain D) (COG0649; EC 7.1.1.2): AZKH_RS15155 (WP_015436667.1, 417 aa)
  a ubiquinone + NADH + 5 H(+)(in) = a ubiquinol + NAD(+) + 4 H(+)(out)
- NuoK, NADH:ubiquinone oxidoreductase subunit 11 or 4L (chain K) (COG0713; EC 7.1.1.2): AZKH_RS15120 (WP_015436660.1, 102 aa)
  a ubiquinone + NADH + 5 H(+)(in) = a ubiquinol + NAD(+) + 4 H(+)(out)
- NuoA, NADH:ubiquinone oxidoreductase subunit 3 (chain A) (COG0838; EC 7.1.1.2): AZKH_RS27315 (WP_015436671.1, 124 aa)
  a ubiquinone + NADH + 5 H(+)(in) = a ubiquinol + NAD(+) + 4 H(+)(out)
- NuoJ, NADH:ubiquinone oxidoreductase subunit 6 (chain J) (COG0839; EC 7.1.1.2): AZKH_RS15125 (WP_041656232.1, 200 aa)
  a ubiquinone + NADH + 5 H(+)(in) = a ubiquinol + NAD(+) + 4 H(+)(out)
- NuoC, NADH:ubiquinone oxidoreductase 27 kD subunit (chain C) (COG0852; EC 7.1.1.2): AZKH_RS15160 (WP_041656234.1, 201 aa)
  a ubiquinone + NADH + 5 H(+)(in) = a ubiquinol + NAD(+) + 4 H(+)(out)
- NuoH, NADH:ubiquinone oxidoreductase subunit 1 (chain H) (COG1005; EC 7.1.1.2): AZKH_RS15135 (WP_015436663.1, 349 aa)
  a ubiquinone + NADH + 5 H(+)(in) = a ubiquinol + NAD(+) + 4 H(+)(out)
- NuoN, NADH:ubiquinone oxidoreductase subunit 2 (chain N) (COG1007; EC 7.1.1.2): AZKH_RS15105 (WP_015436657.1, 522 aa)
  a ubiquinone + NADH + 5 H(+)(in) = a ubiquinol + NAD(+) + 4 H(+)(out)
- NuoM, NADH:ubiquinone oxidoreductase subunit 4 (chain M) (COG1008; EC 7.1.1.2): AZKH_RS15110 (WP_015436658.1, 493 aa)
  a ubiquinone + NADH + 5 H(+)(in) = a ubiquinol + NAD(+) + 4 H(+)(out)
- NuoL, Membrane H+-translocase/NADH:ubiquinone oxidoreductase subunit 5 (chain L)/Multisubunit Na+/H+ antiporter, MnhA subunit (COG1009; EC 7.1.1.2): AZKH_RS15115 (WP_015436659.1, 674 aa)
  a ubiquinone + NADH + 5 H(+)(in) = a ubiquinol + NAD(+) + 4 H(+)(out)
- NuoG, NADH dehydrogenase/NADH:ubiquinone oxidoreductase 75 kD subunit (chain G) (COG1034; EC 7.1.1.2): AZKH_RS10575 (WP_304412657.1, 849 aa), AZKH_RS12565 (WP_015436155.1, 102 aa), AZKH_RS15050 (WP_015436646.1, 234 aa), AZKH_RS15140 (WP_015436664.1, 779 aa)
  a ubiquinone + NADH + 5 H(+)(in) = a ubiquinol + NAD(+) + 4 H(+)(out)
- NuoI, Formate hydrogenlyase subunit 6/NADH:ubiquinone oxidoreductase 23 kD subunit (chain I) (COG1143; EC 7.1.1.2): AZKH_RS01515 (WP_015433957.1, 167 aa), AZKH_RS01530 (WP_041656642.1, 284 aa), AZKH_RS03440 (WP_015434348.1, 84 aa), AZKH_RS08250 (WP_015435293.1, 592 aa), AZKH_RS14380 (WP_015436512.1, 64 aa), AZKH_RS15130 (WP_015436662.1, 161 aa), AZKH_RS23140 (WP_015451718.1, 368 aa), AZKH_RS27130 (WP_015452219.1, 81 aa)
  a ubiquinone + NADH + 5 H(+)(in) = a ubiquinol + NAD(+) + 4 H(+)(out)
- NuoF, NADH:ubiquinone oxidoreductase, NADH-binding 51 kD subunit (chain F) (COG1894; EC 7.1.1.2): AZKH_RS15055 (WP_015436647.1, 598 aa), AZKH_RS15145 (WP_015436665.1, 437 aa), AZKH_RS22305 (WP_015438072.1, 599 aa), AZKH_RS24205 (WP_015451935.1, 519 aa)
  a ubiquinone + NADH + 5 H(+)(in) = a ubiquinol + NAD(+) + 4 H(+)(out)
- NuoE, NADH:ubiquinone oxidoreductase 24 kD subunit (chain E) (COG1905; EC 7.1.1.2): AZKH_RS15055 (WP_015436647.1, 598 aa), AZKH_RS15150 (WP_015436666.1, 159 aa), AZKH_RS22305 (WP_015438072.1, 599 aa), AZKH_RS24200 (WP_015451934.1, 160 aa)
  a ubiquinone + NADH + 5 H(+)(in) = a ubiquinol + NAD(+) + 4 H(+)(out)
Not found in this genome: NDUFA12 (COG3761)
